Amino sugar and nucleotide sugar metabolism - Pseudomonas nanhaiensis
KEGG pathway pnn00520
Organism: Pseudomonas nanhaiensis (Prokaryotes > Bacteria > other Gammaproteobacteria > Halopseudomonas)
Genes are placed on KEGG's reference pathway by orthology. The organism may not use every step.
Only part of this genome's gene assignments is listed here.
Class: Metabolism > Glycan biosynthesis and metabolism

[UDP-MurNAc biosynthesis, Fru-6P => UDP-MurNAc (module M00995, complete in this genome)]
1) D-Fructose 6-phosphate => D-Glucosamine 6-phosphate. L-Glutamine + D-Fructose 6-phosphate <=> L-Glutamate + D-Glucosamine 6-phosphate (R00768, EC 2.6.1.16). Catalysed by glutamine---fructose-6-phosphate transaminase (isomerizing): glmS (KEM63_05795).
2) D-Glucosamine 6-phosphate <=> alpha-D-Glucosamine 1-phosphate. alpha-D-Glucosamine 1-phosphate <=> D-Glucosamine 6-phosphate (R02060, EC 5.4.2.10). Catalysed by phosphoglucosamine mutase: glmM (KEM63_14510).
3) alpha-D-Glucosamine 1-phosphate => N-Acetyl-alpha-D-glucosamine 1-phosphate. Acetyl-CoA + alpha-D-Glucosamine 1-phosphate <=> CoA + N-Acetyl-alpha-D-glucosamine 1-phosphate (R05332, EC 2.3.1.157). Catalysed by bifunctional UDP-N-acetylglucosamine pyrophosphorylase / glucosamine-1-phosphate N-acetyltransferase: glmU (KEM63_16770).
4) N-Acetyl-alpha-D-glucosamine 1-phosphate => UDP-N-acetyl-alpha-D-glucosamine. UTP + N-Acetyl-alpha-D-glucosamine 1-phosphate <=> Diphosphate + UDP-N-acetyl-alpha-D-glucosamine (R00416, EC 2.7.7.23). Catalysed by bifunctional UDP-N-acetylglucosamine pyrophosphorylase / glucosamine-1-phosphate N-acetyltransferase: glmU.
5) UDP-N-acetyl-alpha-D-glucosamine => UDP-N-acetyl-3-(1-carboxyvinyl)-D-glucosamine. Phosphoenolpyruvate + UDP-N-acetyl-alpha-D-glucosamine <=> UDP-N-acetyl-3-(1-carboxyvinyl)-D-glucosamine + Orthophosphate (R00660, EC 2.5.1.7). Catalysed by UDP-N-acetylglucosamine 1-carboxyvinyltransferase: murA (KEM63_13610).
6) UDP-N-acetyl-3-(1-carboxyvinyl)-D-glucosamine => UDP-N-acetylmuramate. UDP-N-acetylmuramate + NAD+ <=> UDP-N-acetyl-3-(1-carboxyvinyl)-D-glucosamine + NADH + H+ (R03191, EC 1.3.1.98). Catalysed by UDP-N-acetylmuramate dehydrogenase: murB (KEM63_08940). Alternatively: UDP-N-acetylmuramate + NADP+ <=> UDP-N-acetyl-3-(1-carboxyvinyl)-D-glucosamine + NADPH + H+ (R03192, EC 1.3.1.98). Catalysed by UDP-N-acetylmuramate dehydrogenase: murB.

[UDP-MurNAc biosynthesis, anhMurNAc => UDP-MurNAc (module M00996, complete in this genome)]
1) 1,6-Anhydro-N-acetyl-beta-muramate => N-Acetylmuramic acid 6-phosphate. ATP + 1,6-Anhydro-N-acetyl-beta-muramate + H2O <=> ADP + N-Acetylmuramic acid 6-phosphate (R12755, EC 2.7.1.170). Catalysed by anhydro-N-acetylmuramic acid kinase: KEM63_15020.
2) N-Acetylmuramic acid 6-phosphate => N-Acetylmuramate. N-Acetylmuramic acid 6-phosphate + H2O <=> N-Acetylmuramate + Orthophosphate (R11785, EC 3.1.3.105). Catalysed by N-acetyl-D-muramate 6-phosphate phosphatase: KEM63_10975.
3) N-Acetylmuramate => N-Acetylmuramic acid alpha-1-phosphate. N-Acetylmuramate + ATP <=> N-Acetylmuramic acid alpha-1-phosphate + ADP (R11024, EC 2.7.1.221). Catalysed by N-acetylmuramate 1-kinase: KEM63_01945.
4) N-Acetylmuramic acid alpha-1-phosphate => UDP-N-acetylmuramate. N-Acetylmuramic acid alpha-1-phosphate + UTP <=> UDP-N-acetylmuramate + Diphosphate (R11025, EC 2.7.7.99). Catalysed by N-acetyl-alpha-D-muramate 1-phosphate uridylyltransferase: KEM63_01950.

[UDP-Glc biosynthesis, Glc => UDP-Glc (module M00549, complete in this genome)]
1) alpha-D-Glucose => alpha-D-Glucose 6-phosphate. Polyphosphate + alpha-D-Glucose <=> Polyphosphate + alpha-D-Glucose 6-phosphate (R02189, EC 2.7.1.63). Catalysed by polyphosphate glucokinase: KEM63_11235.
2) alpha-D-Glucose 6-phosphate <=> D-Glucose 1-phosphate. D-Glucose 1-phosphate <=> alpha-D-Glucose 6-phosphate (R00959, EC 5.4.2.2). Catalysed by phosphomannomutase / phosphoglucomutase: KEM63_16340.
3) D-Glucose 1-phosphate <=> UDP-glucose. UTP + D-Glucose 1-phosphate <=> Diphosphate + UDP-glucose (R00289, EC 2.7.7.9). Catalysed by UTP--glucose-1-phosphate uridylyltransferase: galU (KEM63_05770).

[GDP-Man biosynthesis, Man => GDP-Man (module M01015, partly present)]
1) D-Mannose => D-Mannose 6-phosphate. Reaction R01326.
2) D-Mannose 6-phosphate <=> D-Mannose 1-phosphate (R01818, EC 5.4.2.8). Catalysed by phosphomannomutase: KEM63_05785; phosphomannomutase / phosphoglucomutase: KEM63_16340.
3) D-Mannose 1-phosphate <=> GDP-mannose. GTP + D-Mannose 1-phosphate <=> Diphosphate + GDP-mannose (R00885, EC 2.7.7.13). Catalysed by mannose-1-phosphate guanylyltransferase: KEM63_05610, KEM63_14870.

[Further reactions]
* UDP-glucose => UDP-glucuronate. UDP-glucose + H2O + 2 NAD+ <=> UDP-glucuronate + 2 NADH + 2 H+ (R00286, EC 1.1.1.22). Catalysed by UDPglucose 6-dehydrogenase: KEM63_05605, KEM63_05775, KEM63_14825.
* UDP-glucose <=> UDP-alpha-D-galactose (R00291, EC 5.1.3.2). Catalysed by UDP-glucose 4-epimerase: KEM63_00215, galE (KEM63_05595).
* N-Acetyl-D-glucosamine => N-Acetyl-alpha-D-glucosamine 1-phosphate. N-Acetyl-D-glucosamine + ATP <=> N-Acetyl-alpha-D-glucosamine 1-phosphate + ADP (R08968, EC 2.7.1.162, 2.7.1.-). Catalysed by N-acetylmuramate 1-kinase: KEM63_01945.
* Chitobiose => N-Acetyl-D-glucosamine. Chitobiose + H2O <=> 2 N-Acetyl-D-glucosamine (R00022, EC 3.2.1.52). Catalysed by beta-N-acetylhexosaminidase: nagZ (KEM63_09080).
* alpha-D-Glucose 6-phosphate <=> beta-D-Fructose 6-phosphate (R02740, EC 5.3.1.9). Catalysed by glucose-6-phosphate isomerase: pgi (KEM63_05780).
* alpha-D-Glucose 6-phosphate <=> D-Fructose 6-phosphate (R13199, EC 5.3.1.9). Catalysed by glucose-6-phosphate isomerase: pgi.
* D-Glucose 1-phosphate <=> CDP-glucose. CTP + D-Glucose 1-phosphate <=> Diphosphate + CDP-glucose (R00956, EC 2.7.7.33). Catalysed by glucose-1-phosphate cytidylyltransferase: rfbF (KEM63_01500).

[Modules complete in this genome]
* UDP-Glc biosynthesis, Glc => UDP-Glc (M00549)
* UDP-GlcNAc biosynthesis, prokaryotes, Fru-6P => UDP-GlcNAc (M00909)
* UDP-MurNAc biosynthesis, Fru-6P => UDP-MurNAc (M00995)
* UDP-MurNAc biosynthesis, anhMurNAc => UDP-MurNAc (M00996)
